# Novobiocin biosynthesis - Shewanella aestuarii
KEGG pathway saes00401
Organism: Shewanella aestuarii (Prokaryotes > Bacteria > other Gammaproteobacteria > Shewanella)
Projected from a reference pathway through KEGG orthologs, so not all of it need apply to this organism.
Class: Metabolism > Biosynthesis of other secondary metabolites

## Reactions
L-Tyrosine <=> 3-(4-Hydroxyphenyl)pyruvate. L-Tyrosine + 2-Oxoglutarate <=> 3-(4-Hydroxyphenyl)pyruvate + L-Glutamate (R00734, EC 2.6.1.1, 2.6.1.57, 2.6.1.9). Catalysed by aspartate aminotransferase: HBH39_09110; histidinol-phosphate aminotransferase: HBH39_07575; aromatic-amino-acid transaminase: HBH39_08735.
Prephenate => 3-(4-Hydroxyphenyl)pyruvate. Prephenate + NAD+ <=> 3-(4-Hydroxyphenyl)pyruvate + CO2 + NADH + H+ (R01728, EC 1.3.1.12). Catalysed by chorismate mutase / prephenate dehydrogenase: tyrA (HBH39_12630).
